Peroxisome - Flagellimonas maritima
KEGG pathway spon04146
Organism: Flagellimonas maritima (Prokaryotes > Bacteria > Bacteroidota > Flagellimonas)
Genes are placed on KEGG's reference pathway by orthology. The organism may not use every step.
Class: Cellular Processes > Transport and catabolism

Peroxisomes are essential organelles that play a key role in redox signalling and lipid homeostasis. They contribute to many crucial metabolic processes such as fatty acid oxidation, biosynthesis of ether lipids and free radical detoxification. The biogenesis of peroxisomes starts with the early peroxins PEX3, PEX16 and PEX19 and proceeds via several steps. The import of membrane proteins into peroxisomes needs PEX19 for recognition, targeting and insertion via docking at PEX3. Matrix proteins in the cytosol are recognized by peroxisomal targeting signals (PTS) and transported to the docking complex at the peroxisomal membrane. Peroxisomes' deficiencies lead to severe and often fatal inherited peroxisomal disorders (PD). PDs are usually classified in two groups. The first group is disorders of peroxisome biogenesis which include Zellweger syndrome, and the second group is single peroxisomal enzyme deficiencies.

[Genes]
  HME9304_02116: Acyl-CoA oxidase [K00232; EC 1.3.3.6]
  acsL (HME9304_00100): Long-chain-fatty-acid--CoA ligase [K01897; EC 6.2.1.3]
  HME9304_01048: Mevalonate kinase [K00869; EC 2.7.1.36]
  idh1 (HME9304_00015): Isocitrate dehydrogenase (NADP(+)) [K00031; EC 1.1.1.42]
  HME9304_01134: Isocitrate dehydrogenase (NADP(+)) [K00031; EC 1.1.1.42]
  hmgL (HME9304_00422): Hydroxymethylglutaryl-CoA lyase [K01640; EC 4.1.3.4]
  sod1 (HME9304_00128): Superoxide dismutase [K04565; EC 1.15.1.1]
  sod2 (HME9304_01355): Superoxide dismutase [K04564; EC 1.15.1.1]
